# Biotin metabolism - Burkholderia semiarida
KEGG pathway bser00780
Organism: Burkholderia semiarida (Prokaryotes > Bacteria > Betaproteobacteria > Burkholderia)
Derived from the reference map by orthology, which does not show that the pathway is active here.
Only part of this genome's gene assignments is listed here.
Class: Metabolism > Metabolism of cofactors and vitamins

Biotin biosynthesis, pimeloyl-ACP/CoA => biotin (module M00123, complete in this genome)
(1) Pimeloyl-[acyl-carrier protein] => 8-Amino-7-oxononanoate. Pimeloyl-[acyl-carrier protein] + L-Alanine <=> 8-Amino-7-oxononanoate + Acyl-carrier protein + CO2 (R10124, EC 2.3.1.47). Catalysed by 8-amino-7-oxononanoate synthase: bioF (R0290_15155).
(2) New starting compound: Pimeloyl-CoA => 8-Amino-7-oxononanoate. Pimeloyl-CoA + L-Alanine <=> 8-Amino-7-oxononanoate + CoA + CO2 (R03210, EC 2.3.1.47). Catalysed by 8-amino-7-oxononanoate synthase: bioF.
(3) 8-Amino-7-oxononanoate => 7,8-Diaminononanoate. S-Adenosyl-L-methionine + 8-Amino-7-oxononanoate <=> S-Adenosyl-4-methylthio-2-oxobutanoate + 7,8-Diaminononanoate (R03231, EC 2.6.1.62). Catalysed by adenosylmethionine---8-amino-7-oxononanoate aminotransferase: bioA (R0290_15150).
(4) 7,8-Diaminononanoate => Dethiobiotin. ATP + 7,8-Diaminononanoate + CO2 <=> ADP + Orthophosphate + Dethiobiotin (R03182, EC 6.3.3.3). Catalysed by dethiobiotin synthetase: bioD (R0290_15160).
(5) Dethiobiotin => Biotin. Dethiobiotin + Sulfur donor + 2 S-Adenosyl-L-methionine + 2 e- + 2 H+ <=> Biotin + 2 L-Methionine + 2 5'-Deoxyadenosine (R01078, EC 2.8.1.6). Catalysed by biotin synthase: bioB (R0290_15165).

Pimeloyl-ACP biosynthesis, BioC-BioH pathway, malonyl-ACP => pimeloyl-ACP (module M00572, partly present)
(1) Malonyl-[acyl-carrier protein] => Malonyl-[acp] methyl ester. Reaction R09543.
(2) Malonyl-[acp] methyl ester => 3-Ketoglutaryl-[acp] methyl ester. Malonyl-[acp] methyl ester + Malonyl-[acyl-carrier protein] <=> 3-Ketoglutaryl-[acp] methyl ester + CO2 + Acyl-carrier protein (R10115, EC 2.3.1.179). Catalysed by 3-oxoacyl-[acyl-carrier-protein] synthase II: fabF (R0290_05435).
(3) 3-Ketoglutaryl-[acp] methyl ester => 3-Hydroxyglutaryl-[acp] methyl ester. 3-Ketoglutaryl-[acp] methyl ester + NADPH + H+ <=> 3-Hydroxyglutaryl-[acp] methyl ester + NADP+ (R10116, EC 1.1.1.100). Catalysed by 3-oxoacyl-[acyl-carrier protein] reductase: R0290_11845, R0290_12730, R0290_21370.
(4) 3-Hydroxyglutaryl-[acp] methyl ester => Enoylglutaryl-[acp] methyl ester. 3-Hydroxyglutaryl-[acp] methyl ester <=> Enoylglutaryl-[acp] methyl ester + H2O (R10117, EC 4.2.1.59). Catalysed by 3-hydroxyacyl-[acyl-carrier-protein] dehydratase: fabZ (R0290_10225).
(5) Enoylglutaryl-[acp] methyl ester => Glutaryl-[acp] methyl ester. Enoylglutaryl-[acp] methyl ester + NADPH + H+ <=> Glutaryl-[acp] methyl ester + NADP+ (R10118, EC 1.3.1.10). Catalysed by enoyl-[acyl-carrier protein] reductase I: fabI (R0290_17030).
(6) Glutaryl-[acp] methyl ester => 3-Ketopimeloyl-[acp] methyl ester. Glutaryl-[acp] methyl ester + Malonyl-[acyl-carrier protein] <=> 3-Ketopimeloyl-[acp] methyl ester + CO2 + Acyl-carrier protein (R10119, EC 2.3.1.179). Catalysed by 3-oxoacyl-[acyl-carrier-protein] synthase II: fabF.
(7) 3-Ketopimeloyl-[acp] methyl ester => 3-Hydroxypimeloyl-[acp] methyl ester. 3-Ketopimeloyl-[acp] methyl ester + NADPH + H+ <=> 3-Hydroxypimeloyl-[acp] methyl ester + NADP+ (R10120, EC 1.1.1.100). Catalysed by 3-oxoacyl-[acyl-carrier protein] reductase: R0290_11845, R0290_12730, R0290_21370.
(8) 3-Hydroxypimeloyl-[acp] methyl ester => Enoylpimeloyl-[acp] methyl ester. 3-Hydroxypimeloyl-[acp] methyl ester <=> Enoylpimeloyl-[acp] methyl ester + H2O (R10121, EC 4.2.1.59). Catalysed by 3-hydroxyacyl-[acyl-carrier-protein] dehydratase: fabZ.
(9) Enoylpimeloyl-[acp] methyl ester => Pimeloyl-[acyl-carrier protein] methyl ester. Enoylpimeloyl-[acp] methyl ester + NADPH + H+ <=> Pimeloyl-[acyl-carrier protein] methyl ester + NADP+ (R10122, EC 1.3.1.10). Catalysed by enoyl-[acyl-carrier protein] reductase I: fabI.
(10) Pimeloyl-[acyl-carrier protein] methyl ester => Pimeloyl-[acyl-carrier protein]. Reaction R09725.

Further reactions
* 8-Amino-7-(carboxyamino)nonanoate => Dethiobiotin. 8-Amino-7-(carboxyamino)nonanoate + ATP <=> Dethiobiotin + ADP + Orthophosphate (R12934, EC 6.3.3.3). Catalysed by dethiobiotin synthetase: bioD.

Modules complete in this genome
* Biotin biosynthesis, pimeloyl-ACP/CoA => biotin (M00123)
